Organism: Mus musculus (translated from human by orthology)
Evidence: text mining, prediction, high-throughput screens or automatic expansion of pathway diagrams; not curated as such by hand

Text-mined or predicted regulation:
- Cdk1 (Cyclin-dependent kinase 1) acts on [this gene product] [NetworKIN; PMID 17570479]
- Chek2 (Serine/threonine-protein kinase Chk2) acts on [this gene product] [RLIMS-P; PMID 28430840]
- Mapk14 (Mitogen-activated protein kinase 14) acts on [this gene product] [NetworKIN; PMID 17570479]
- Vdr (Vitamin D3 receptor) induces transcription of [this gene product] [ExTRI; PMID 20520624, 20713445]
- Esr1 (Estrogen receptor) induces transcription of [this gene product] [ExTRI; PMID 22964581]
- Gata6 (Transcription factor GATA-6) induces transcription of [this gene product] [ExTRI; PMID 19497978]
- Ncoa1 (Nuclear receptor coactivator 1) induces transcription of [this gene product] [ExTRI; PMID 21593191]
- Ncoa3 induces transcription of [this gene product] [ExTRI; PMID 21593191]
- Nr1h4 (Bile acid receptor) induces transcription of [this gene product] [ExTRI; PMID 15187081]
- Rara (Retinoic acid receptor alpha) induces transcription of [this gene product] [ExTRI; PMID 17641689]
- Rela (Transcription factor p65) induces transcription of [this gene product] [ExTRI; PMID 23630580]
- Zfpm1 (Zinc finger protein ZFPM1) induces transcription of [this gene product] [ExTRI; PMID 20047963]
- Transcription factors without a cited paper, each regulates transcription of [this gene product]: Brca1, Foxa1, Tcf4 [ENCODE-proximal]; Cebpa, Ets1, Fos, Hnf4a [PAZAR, DoRothEA confidence D]; Glyr1 [ReMap, DoRothEA confidence D]; Lef1 [JASPAR, ReMap, DoRothEA confidence C]; Ppard [RegNetwork, TRED, DoRothEA confidence D]; Zbtb33 [ENCODE-proximal, HOCOMOCO, JASPAR, ReMap, DoRothEA confidence C]
- Phosphorylation at Ser545 by Mapk3 [PhosphoNetworks]; Mapk1 [PhosphoNetworks]
- Phosphorylation at Thr562 by Mapk3 [PhosphoNetworks]; Mapk1 [PhosphoNetworks]
- Phosphorylation at Thr623 by Mapk3 [PhosphoNetworks]; Mapk1 [PhosphoNetworks]
- Phosphorylation at Thr628 by Mapk3 [PhosphoNetworks]; Mapk1 [PhosphoNetworks]
- Phosphorylation at Ser664 by Mapk3 [PhosphoNetworks]
- Phosphorylation at Ser671 by Chek2 [RLIMS-P; PMID 28430840]
- Phosphorylation at Thr805 by Cdk1 [KEA; PMID 17570479]; Mapk14 [KEA; PMID 17570479]; Mapk3 [PhosphoNetworks]; Mapk1 [PhosphoNetworks]
- Phosphorylation at Thr1051 by Cdk2 [KEA; PMID 17570479]; Mapk3 [PhosphoNetworks]
- Phosphorylation at Thr1057 by Mapk3 [PhosphoNetworks]; Mapk1 [PhosphoNetworks]
- Phosphorylation at Ser1158 by Mapk3 [PhosphoNetworks]; Mapk1 [PhosphoNetworks]
- Phosphorylation at Ser1194 by Mapk3 [PhosphoNetworks]; Mapk1 [PhosphoNetworks]
- Phosphorylation at Ser1209 by Mapk3 [PhosphoNetworks]; Mapk1 [PhosphoNetworks]
- Phosphorylation at Thr1217 by Mapk3 [PhosphoNetworks]; Mapk1 [PhosphoNetworks]
- Phosphorylation at Ser1225 by Mapk1 [PhosphoNetworks]
- Phosphorylation at Ser1435 by Mapk3 [PhosphoNetworks]; Mapk1 [PhosphoNetworks]
- Phosphorylation at Ser1453 by Mapk3 [PhosphoNetworks]; Mapk1 [PhosphoNetworks]

Target: Med1
Identifier: Q925J9
Protein name: Mediator of RNA polymerase II transcription subunit 1